Solute transport > carrier-mediated transport > CDF superfamily > CDF family > zinc cation transporter (Zn-CDF-type)
Chondrus crispus, MapMan bin assignment (Mercator4 X4, Ensembl Plants 39)

Identifier: 24.2.9.2.3
Parent bin: Solute transport > carrier-mediated transport > CDF superfamily > CDF family

Genes assigned to this bin (1):
- CHC_T00003941001 (hypothetical protein)
